One subsystem of Path2Models BMID000000142512, a genome-scale metabolic model of Cucumis sativus: 8 reactions and 19 genes.
The model assigns no subsystems; reactions are grouped by the KEGG pathway of their KEGG reaction, so a group may be only a fragment of its pathway. Arrows are two-way because the pipeline did not curate directions.

reaction | equation | compartment | EC | gene rule | PMID
R08055 | H2O + an oxidized flavoprotein + trans-zeatin riboside monophosphate <=> N(6)-(dimethylallyl)adenosine 5'-phosphate(2-) + a reduced flavoprotein + dioxygen | intracellular | - | 101226225 | -
2-Isopentenyl-diphosphate:AMP delta2-isopentenyltransferase | Dimethylallyl diphosphate + AMP <=> diphosphate(3-) + N(6)-(dimethylallyl)adenosine 5'-phosphate(2-) | intracellular | 2.5.1.27 | LOC101204427 or LOC101209073 or LOC101212201 or LOC101215150 or LOC101217223 or LOC101217256 or 101225203 | -
2-Isopentenyl-diphosphate:ADP delta2-isopentenyltransferase | Dimethylallyl diphosphate + ADP <=> diphosphate(3-) + N6-(Δ2-isopentenyl)-adenosine 5'-diphosphate | intracellular | 2.5.1.- | LOC101204427 or LOC101209073 or LOC101212201 or LOC101215150 or LOC101217223 or LOC101217256 or 101225203 | -
R08054 | H2O + an oxidized flavoprotein + trans-zeatin riboside diphosphate <=> a reduced flavoprotein + N6-(Δ2-isopentenyl)-adenosine 5'-diphosphate + dioxygen | intracellular | - | 101226225 | -
R08053 | H2O + an oxidized flavoprotein + trans-Zeatin riboside triphosphate <=> a reduced flavoprotein + Isopentenyl-ATP + dioxygen | intracellular | - | 101226225 | -
2-Isopentenyl-diphosphate:ATP delta2-isopentenyltransferase | H(+) + Dimethylallyl diphosphate + ATP <=> diphosphate(3-) + Isopentenyl-ATP | intracellular | 2.5.1.-, 2.5.1.27 | LOC101204427 or LOC101209073 or LOC101212201 or LOC101215150 or LOC101217223 or LOC101217256 or 101225203 | -
delta2-isopentenyl-diphosphate:tRNA isopentenyltransferase | Dimethylallyl diphosphate + polynucleotide <=> diphosphate(3-) + tRNA containing 6-isopentenyladenosine | intracellular | 2.5.1.75, 2.5.1.8 | LOC101202758 or LOC101207319 or 101231446 | -
N6-dimethylallyladenine:(acceptor) oxidoreductase | 3-methylbut-2-enal + adenine + AH2 <=> N(6)-dimethylallyladenine + H2O + an oxidized electron acceptor | intracellular | 1.5.99.12 | LOC101205347 or LOC101207014 or LOC101212272 or LOC101217899 or LOC101222481 or LOC101222887 or 101223981 or 101230845 | -

Genes: 101226225, LOC101204427, LOC101209073, LOC101212201, LOC101215150, LOC101217223, LOC101217256, 101225203, LOC101202758, LOC101207319, 101231446, LOC101205347, LOC101207014, LOC101212272, LOC101217899, LOC101222481, LOC101222887, 101223981, 101230845

Subsystem: Zeatin biosynthesis